Geobacillus thermodenitrificans T12
===================================

Carbohydrate-active enzymes of this genome, by CAZy family (locus or protein name [GenBank protein]).
Taxonomy ID: 33940
Lineage: cellular organisms; Bacteria; Bacillati; Bacillota; Bacilli; Caryophanales; Anoxybacillaceae; Geobacillus
Glycoside Hydrolases (GH) in 35 proteins; GlycosylTransferases (GT) in 35 proteins; Polysaccharide Lyases (PL) in 1 proteins; Carbohydrate Esterases (CE) in 9 proteins; Carbohydrate-Binding Modules (CBM) in 16 proteins

GH1 (3): GTHT12_02696 (BglH) [ARP44194.1]; GTHT12_01331 (BglA) [ARP42871.1]; GTHT12_01847 (ArbB) [ARP43371.1]
GH3 (1): GTHT12_00855 (Cht60) [ARP42411.1]
GH4 (1): GTHT12_02694 (ChbF) [ARP44192.1]
GH10 (2): GTHT12_01360 (Xyna_2) [ARP42900.1]; endoxylanase (XynA;GtXynA1;GTHT12_01347) [ARP42887.1]
GH13 (4): GTHT12_00162 [ARP41727.1]; GTHT12_01209 (Mall_2) [ARP42758.1]; GTHT12_02766 [ARP44262.1]; GTHT12_00075 (Mall_1) [ARP41640.1]
GH23 (1): GTHT12_00252 (YomI) [ARP41817.1]
GH32 (1): GTHT12_03754 [ARP44621.1]
GH36 (1): GTHT12_01664 (AgA) [ARP43190.1]
GH38 (2): GTHT12_02767 (MngB) [ARP44263.1]; GTHT12_01437 (ManA) [ARP42974.1]
GH39 (1): GTHT12_01355 (Xynb_2) [ARP42895.1]
GH43+CBM91 (1): GTHT12_01343 (Xynb_3) [ARP42883.1]
GH51 (1): GTHT12_01376 (AbfA) [ARP42915.1]
GH52 (1): GTHT12_01362 (Xynb_1) [ARP42901.1]
GH67 (1): GTHT12_01356 (AguA) [ARP42896.1]
GH73 (3): GTHT12_02660 (AtL) [ARP44158.1]; GTHT12_02664 (LytB) [ARP44162.1]; GTHT12_03684 (MepM) [ARP44553.1]
GH105 (1): GTHT12_01422 (YesR) [ARP42959.1]
GH130 (1): GTHT12_02754 [ARP44250.1]
GH170 (1): GTHT12_01492 [ARP43029.1]
GH171 (1): GTHT12_00856 [ARP42412.1]
GH176 (1): GTHT12_00369 [ARP41931.1]
GT2 (6): GTHT12_00295 [ARP41860.1]; GTHT12_02655 (TagF) [ARP44153.1]; GTHT12_02958 [ARP44452.1]; GTHT12_01549 (fragment) [ARP43086.1]; GTHT12_00930 (YkcC) [ARP42486.1]; GTHT12_02654 (EpsJ) [ARP44152.1]
GT4 (13): GTHT12_02784 [ARP44280.1]; GTHT12_02841 (GumH) [ARP44337.1]; GTHT12_02656 [ARP44154.1]; GTHT12_00263 (YtcC) [ARP41828.1]; GTHT12_02649 (EpsF) [ARP44147.1]; GTHT12_01694 [ARP43220.1]; GTHT12_03485 (Cotsa_2) [ARP41410.1]; GTHT12_02835 (WaaK) (fragment) [ARP44331.1]; GTHT12_02783 (Msha_2) [ARP44279.1]; GTHT12_02650 [ARP44148.1]; GTHT12_00296 (Msha_1) [ARP41861.1]; GTHT12_02838 [ARP44334.1]; GTHT12_00266 (Cotsa_1) [ARP41831.1]
GT5 (1): GTHT12_02367 (GlgA) [ARP43887.1]
GT8 (1): GTHT12_03621 (RfaI) [ARP41546.1]
GT26 (2): GTHT12_02652 (TagA) [ARP44150.1]; GTHT12_02834 (WecG) [ARP44330.1]
GT28 (3): GTHT12_01329 (Ugtp_1) [ARP42869.1]; GTHT12_03298 (Ugtp_2) [ARP41240.1]; GTHT12_03295 (MurG) [ARP41237.1]
GT35 (1): GTHT12_02366 (GlgP) [ARP43886.1]
GT51 (3): GTHT12_01680 (PonA) [ARP43206.1]; GTHT12_02931 (PbpF) [ARP44425.1]; GTHT12_02294 (PbpA) [ARP43816.1]
GT108 (2): GTHT12_02755 [ARP44251.1]; GTHT12_02749 [ARP44245.1]
GT119 (3): GTHT12_00557 (Ftsw_3) [ARP42119.1]; GTHT12_00515 (Ftsw_2) [ARP42077.1]; GTHT12_00259 (Ftsw_1) [ARP41824.1]
PL1 (1): GTHT12_01421 (PeL) [ARP42958.1]
CE4 (6): GTHT12_03213 (YlxY) [ARP41165.1]; GTHT12_00697 [ARP42257.1]; GTHT12_03296 [ARP41238.1]; GTHT12_01363 (Axe_1) [ARP42902.1]; GTHT12_03548 (PdaA) [ARP41473.1]; GTHT12_02986 (PdaC) [ARP44480.1]
CE9 (1): GTHT12_01788 (NagA) [ARP43312.1]
CE12 (1): GTHT12_01502 (YesY) [ARP43039.1]
CE14 (1): GTHT12_01695 (Dac_1) [ARP43221.1]
CBM34+GH13 (1): GTHT12_00158 [ARP41723.1]
CBM48+GH13 (1): GTHT12_02370 (GlgB) [ARP43890.1]
CBM50 (7): GTHT12_00768 (Sleb_2) [ARP42328.1]; GTHT12_02762 [ARP44258.1]; GTHT12_00441 (Sleb_1) [ARP42003.1]; GTHT12_02101 (ExsA) [ARP43623.1]; GTHT12_00755 (YneA) [ARP42315.1]; GTHT12_02143 [ARP43665.1]; GTHT12_01761 (EbpS) [ARP43285.1]
CBM50+CBM50+CBM50 (1): GTHT12_00734 (CwlS) [ARP42294.1]
CBM50+CBM50+CBM50+GH18 (1): GTHT12_01918 (Ydhd_1) [ARP43442.1]
CBM50+CBM50+GH18 (2): GTHT12_03060 (Ydhd_2) [ARP41033.1]; GTHT12_03512 (YaaH) [ARP41437.1]
CBM68+CBM48+GH13 (1): GTHT12_02317 (PulA) [ARP43839.1]